RNA processing > RNA homeostasis > Exon Junction complex (EJC) > core components > helicase component eIF4A3
Cucumis sativus, MapMan bin assignment (MapMan store resource 536)

Identifier: 16.4.5.1.1
Parent bin: RNA processing > RNA homeostasis > Exon Junction complex (EJC) > core components

Genes assigned to this bin (1):
- csav3_3g031460
